MapMan bin: Solute transport > carrier-mediated transport > DMT superfamily > glutathione transporter (CLT)
Species: Oryza sativa ssp. japonica
Database: MapMan bin assignment (PLAZA 5.0)
Identifier: 24.2.1.3
Parent bin: Solute transport > carrier-mediated transport > DMT superfamily

Genes assigned to this bin (3):
- LOC4331958 (protein CLT2, chloroplastic)
- LOC4352325 (protein CLT2, chloroplastic)
- LOC4325409 (protein CLT1, chloroplastic)
